Cell cycle organisation > DNA replication > preinitiation > MCM replicative DNA helicase complex
Carica papaya, MapMan bin assignment (PLAZA 5.0)

Identifier: 13.2.1.2
Parent bin: Cell cycle organisation > DNA replication > preinitiation
Child terms with annotated genes: Cell cycle organisation > DNA replication > preinitiation > MCM replicative DNA helicase complex > component MCM2 (1); Cell cycle organisation > DNA replication > preinitiation > MCM replicative DNA helicase complex > component MCM3 (1); Cell cycle organisation > DNA replication > preinitiation > MCM replicative DNA helicase complex > component MCM4 (1); Cell cycle organisation > DNA replication > preinitiation > MCM replicative DNA helicase complex > component MCM5 (1); Cell cycle organisation > DNA replication > preinitiation > MCM replicative DNA helicase complex > component MCM6 (1); Cell cycle organisation > DNA replication > preinitiation > MCM replicative DNA helicase complex > component MCM7 (1); Cell cycle organisation > DNA replication > preinitiation > MCM replicative DNA helicase complex > associated component ETG1 (1); Cell cycle organisation > DNA replication > preinitiation > MCM replicative DNA helicase complex > associated component BICE1 (1)

Cell cycle organisation > DNA replication > preinitiation > MCM replicative DNA helicase complex > component MCM2 (1):
- Cpa.g.sc1761.2

Cell cycle organisation > DNA replication > preinitiation > MCM replicative DNA helicase complex > component MCM3 (1):
Cpa.g.sc166.27

Cell cycle organisation > DNA replication > preinitiation > MCM replicative DNA helicase complex > component MCM4 (1):
Cpa.g.sc150.47

Cell cycle organisation > DNA replication > preinitiation > MCM replicative DNA helicase complex > component MCM5 (1):
- Cpa.g.sc397.6

Cell cycle organisation > DNA replication > preinitiation > MCM replicative DNA helicase complex > component MCM6 (1):
Cpa.g.sc30.68

Cell cycle organisation > DNA replication > preinitiation > MCM replicative DNA helicase complex > component MCM7 (1):
Cpa.g.sc18.41

Cell cycle organisation > DNA replication > preinitiation > MCM replicative DNA helicase complex > associated component ETG1 (1):
- Cpa.g.sc19.83

Cell cycle organisation > DNA replication > preinitiation > MCM replicative DNA helicase complex > associated component BICE1 (1):
Cpa.g.sc17.70
